Pathway: PD-L1 expression and PD-1 checkpoint pathway in cancer - Pongo pygmaeus (Bornean orangutan)
KEGG pathway ppyg05235
Organism: Pongo pygmaeus (Bornean orangutan) (Eukaryotes > Animals > Mammals > Primates)
Genes are placed on KEGG's reference pathway by orthology. The organism may not use every step.
Class: Human Diseases > Cancer: overview

## Interactions and regulation (reference wiring, genes placed by orthology)
Key: -> activation, -| inhibition, => induced expression, =| repressed expression, --- binding, -+- dissociation, ..> indirect effect, -/- lost interaction, ... state change.
HIF1A => CD274
EGF -> EGFR
EGFR -> HRAS/KRAS/NRAS; PIK3CD group (PIK3CD, PIK3CB, PIK3CA, PIK3R2, PIK3R1, PIK3R3)
PIK3CD group -> Phosphatidylinositol-3,4,5-trisphosphate
Phosphatidylinositol-3,4,5-trisphosphate -> AKT1/AKT2/AKT3
AKT1/AKT2/AKT3 -> CHUK/IKBKB/IKBKG (phosphorylation)
AKT1/AKT2/AKT3 -> MTOR (indirect effect)
MTOR -> RPS6KB2 group (RPS6KB2, RPS6KB1, 129016554 [RPS6KB], 129016567 [RPS6KB], 129016569 [RPS6KB], 129016996 [RPS6KB], 129017014 [RPS6KB]) (phosphorylation)
CHUK/IKBKB/IKBKG phosphorylates NFKBIB/NFKBIA/NFKBIE
NFKBIB/NFKBIA/NFKBIE -+- NFKB1/RELA
NFKB1/RELA => CD274
HRAS/KRAS/NRAS -> RAF1
RAF1 -> MAP2K1/MAP2K2 (phosphorylation)
MAP2K1/MAP2K2 -> MAPK3/MAPK1 (phosphorylation)
MAPK3/MAPK1 -> FOS/JUN
FOS/JUN => CD274
ALK -> HRAS/KRAS/NRAS; PIK3CD group
PTEN/129043978 [PTEN] -/- Phosphatidylinositol-3,4,5-trisphosphate
IFNG -> IFNGR1/IFNGR2
IFNGR1/IFNGR2 -> HRAS/KRAS/NRAS; PIK3CD group; JAK1/JAK2
JAK1/JAK2 -> STAT1/STAT3 (phosphorylation)
STAT1/STAT3 => CD274
TLR2/TLR4/129034177 [TLR9] -> the complex of MYD88 + TIRAP; the complex of TICAM1 + TICAM2
the complex of MYD88 + TIRAP -> TRAF6 (indirect effect)
TRAF6 -> MAP2K1/MAP2K2 (indirect effect)
MAPK3/MAPK1 -> NFATC1/NFATC2/NFATC3
NFATC1/NFATC2/NFATC3 => CD274
the complex of TICAM1 + TICAM2 -> CHUK/IKBKB/IKBKG (indirect effect)
NFKB1/RELA -+- NFKBIB/NFKBIA/NFKBIE
CD274 -> PDCD1
PDCD1 --- PTPN6/PTPN11/129033816 [PTPN11]
PTPN6/PTPN11/129033816 [PTPN11] => BATF2/BATF (indirect effect)
PTPN6/PTPN11/129033816 [PTPN11] -| CSNK2A2/CSNK2A1/CSNK2B (indirect effect)
PTPN6/PTPN11/129033816 [PTPN11] -| PRKCQ
PTPN6/PTPN11/129033816 [PTPN11] -| PIK3CD group; ZAP70; MAPK3/MAPK1 (dephosphorylation)
CSNK2A2/CSNK2A1/CSNK2B -| PTEN/129043978 [PTEN]
PTEN/129043978 [PTEN] -| Phosphatidylinositol-3,4,5-trisphosphate (dephosphorylation)
ZAP70 -> LAT (phosphorylation)
LAT --- PLCG1
PLCG1 -> D-myo-Inositol 1,4,5-trisphosphate; Diacylglycerol
Diacylglycerol -> RASGRP1
RASGRP1 -> HRAS/KRAS/NRAS
MAPK3/MAPK1 -> FOS/JUN (phosphorylation)
AKT1/AKT2/AKT3 -> JUN
JUN -> FOS/JUN
PRKCQ -> NFKB1/RELA
CD4 --- LCK
LCK -> ZAP70 (phosphorylation)
the complex of 129040062 [TRBV] group (129040062 [TRBV], 129041607 [TRBV], 129041621 [TRBV], 129041626 [TRBV]) + CD247 -> PIK3CD group (indirect effect)
the complex of 129040062 [TRBV] group + CD247 -> MAP3K3
MAP3K3 -> MAP2K3; MAP2K6 (phosphorylation)
MAP2K6 -> MAPK12 group (MAPK12, MAPK11, MAPK14, MAPK13) (phosphorylation)
MAP2K3 -> MAPK12 group (phosphorylation)
Calcium cation -> PPP3CA group (PPP3CA, PPP3CC, PPP3CB, PPP3R1, PPP3R2); RASGRP1
PPP3CA group -> NFATC2/NFATC1/NFATC3 (dephosphorylation)
CD28 -> PIK3CD group; PRKCQ

## Genes
PIK3CD (129008277): (RefSeq) phosphatidylinositol 4,5-bisphosphate 3-kinase catalytic subunit delta isoform isoform X1 [K00922; EC 2.7.1.153]
PIK3CB (129033450): (RefSeq) phosphatidylinositol 4,5-bisphosphate 3-kinase catalytic subunit beta isoform isoform X1 [K00922; EC 2.7.1.153]
PIK3CA (129034089): (RefSeq) phosphatidylinositol 4,5-bisphosphate 3-kinase catalytic subunit alpha isoform [K00922; EC 2.7.1.153]
PTEN (129006207): (RefSeq) phosphatidylinositol 3,4,5-trisphosphate 3-phosphatase and dual-specificity protein phosphatase PTEN isoform X1 [K01110; EC 3.1.3.16, 3.1.3.48, 3.1.3.67]
129043978: LOW QUALITY PROTEIN: phosphatidylinositol 3,4,5-trisphosphate 3-phosphatase and dual-specificity protein phosphatase PTEN-like [K01110; EC 3.1.3.16, 3.1.3.48, 3.1.3.67]
PLCG1 (129021640): (RefSeq) 1-phosphatidylinositol 4,5-bisphosphate phosphodiesterase gamma-1 isoform X1 [K01116; EC 3.1.4.11]
NFKB1 (129034831): nuclear factor NF-kappa-B p105 subunit [K02580]
NFKBIB (129019639): NF-kappa-B inhibitor beta [K02581]
PIK3R2 (129020276): phosphoinositide-3-kinase regulatory subunit alpha/beta/delta [K02649]
PIK3R1 (129036613): phosphoinositide-3-kinase regulatory subunit alpha/beta/delta [K02649]
PIK3R3 (129037454): phosphoinositide-3-kinase regulatory subunit alpha/beta/delta [K02649]
HRAS (129007179): GTPase HRas [K02833]
CSNK2A2 (129016131): (RefSeq) casein kinase II subunit alpha' [K03097; EC 2.7.11.1]
CSNK2A1 (129021392): (RefSeq) casein kinase II subunit alpha isoform X1 [K03097; EC 2.7.11.1]
CSNK2B (129038659): casein kinase II subunit beta [K03115]
TRAF6 (129007610): (RefSeq) TNF receptor-associated factor 6 [K03175; EC 2.3.2.27]
PPP3CA (129034686): (RefSeq) protein phosphatase 3 catalytic subunit alpha isoform X1 [K04348; EC 3.1.3.16]
PPP3CC (129042332): (RefSeq) serine/threonine-protein phosphatase 2B catalytic subunit gamma isoform isoform X1 [K04348; EC 3.1.3.16]
PPP3CB (129045259): (RefSeq) serine/threonine-protein phosphatase 2B catalytic subunit beta isoform isoform X1 [K04348; EC 3.1.3.16]
RASGRP1 (129013920): RAS guanyl-releasing protein 1 [K04350]
EGF (129035589): (RefSeq) pro-epidermal growth factor isoform X1 [K04357]
EGFR (129040324): (RefSeq) epidermal growth factor receptor isoform X1 [K04361; EC 2.7.10.1]
RAF1 (129032695): (RefSeq) RAF proto-oncogene serine/threonine-protein kinase isoform X1 [K04366; EC 2.7.11.1]
MAP2K1 (129014430): (RefSeq) dual specificity mitogen-activated protein kinase kinase 1 [K04368; EC 2.7.12.2]
MAP2K2 (129020439): (RefSeq) dual specificity mitogen-activated protein kinase kinase 2 [K04369; EC 2.7.12.2]
MAPK3 (129015849): (RefSeq) mitogen-activated protein kinase 3 [K04371; EC 2.7.11.24]
MAPK1 (129022833): (RefSeq) mitogen-activated protein kinase 1 [K04371; EC 2.7.11.24]
FOS (129012966): proto-oncogene protein c-fos [K04379]
MAP3K3 (129017940): (RefSeq) mitogen-activated protein kinase kinase kinase 3 isoform X1 [K04421; EC 2.7.11.25]
MAP2K3 (129017412): (RefSeq) dual specificity mitogen-activated protein kinase kinase 3 isoform X2 [K04432; EC 2.7.12.2]
MAP2K6 (129016958): (RefSeq) dual specificity mitogen-activated protein kinase kinase 6 isoform X1 [K04433; EC 2.7.12.2]
MAPK12 (129023434): (RefSeq) mitogen-activated protein kinase 12 isoform X7 [K04441; EC 2.7.11.24]
MAPK11 (129023436): (RefSeq) mitogen-activated protein kinase 11 isoform X1 [K04441; EC 2.7.11.24]
MAPK14 (129038359): (RefSeq) mitogen-activated protein kinase 14 isoform X2 [K04441; EC 2.7.11.24]
MAPK13 (129038547): (RefSeq) mitogen-activated protein kinase 13 isoform X1 [K04441; EC 2.7.11.24]
NFATC1 (129018951): nuclear factor of activated T-cells, cytoplasmic 1 [K04446]
JAK2 (129043691): (RefSeq) tyrosine-protein kinase JAK2 [K04447; EC 2.7.10.2]
JUN (129036837): transcription factor AP-1 [K04448]
AKT1 (129012311): (RefSeq) RAC-alpha serine/threonine-protein kinase isoform X1 [K04456; EC 2.7.11.1]
AKT2 (129019700): (RefSeq) RAC-beta serine/threonine-protein kinase isoform X1 [K04456; EC 2.7.11.1]
AKT3 (129043915): (RefSeq) RAC-gamma serine/threonine-protein kinase isoform X1 [K04456; EC 2.7.11.1]
CHUK (129006790): (RefSeq) inhibitor of nuclear factor kappa-B kinase subunit alpha isoform X1 [K04467; EC 2.7.11.10]
IFNG (129010659): (RefSeq) interferon gamma [K04687]
RPS6KB2 (129007480): (RefSeq) ribosomal protein S6 kinase beta-2 isoform X2 [K04688; EC 2.7.11.1]
129016554: ribosomal protein S6 kinase beta-1-like isoform X1 [K04688; EC 2.7.11.1]
129016567: ribosomal protein S6 kinase beta-1-like isoform X1 [K04688; EC 2.7.11.1]
129016569: ribosomal protein S6 kinase beta-1-like isoform X1 [K04688; EC 2.7.11.1]
129016996: ribosomal protein S6 kinase beta-1-like [K04688; EC 2.7.11.1]
129017014: ribosomal protein S6 kinase beta-1-like isoform X2 [K04688; EC 2.7.11.1]
RPS6KB1 (129017077): (RefSeq) ribosomal protein S6 kinase beta-1 isoform X1 [K04688; EC 2.7.11.1]
STAT3 (129017274): signal transducer and activator of transcription 3 [K04692]
MYD88 (129032803): myeloid differentiation primary response protein MyD88 [K04729]
NFKBIA (129013001): NF-kappa-B inhibitor alpha [K04734]
RELA (129008417): transcription factor p65 [K04735]
ALK (129030859): (RefSeq) ALK tyrosine kinase receptor [K05119; EC 2.7.10.1]
IFNGR1 (129038552): interferon gamma receptor 1 [K05132]
IFNGR2 (129022516): interferon gamma receptor 2 [K05133]
TIRAP (129008975): toll-interleukin 1 receptor (TIR) domain-containing adaptor protein [K05403]
TICAM2 (129036851): TRIF-related adaptor molecule [K05409]
PTPN6 (129010364): (RefSeq) tyrosine-protein phosphatase non-receptor type 6 isoform X1 [K05697; EC 3.1.3.48]
TICAM1 (129021214): toll-like receptor adapter molecule 1 [K05842]
LCK (129020410): (RefSeq) tyrosine-protein kinase Lck isoform X1 [K05856; EC 2.7.10.2]
NFKBIE (129037891): NF-kappa-B inhibitor epsilon [K05872]
PPP3R1 (129026779): (RefSeq) calcineurin subunit B type 1 [K06268]
PPP3R2 (129044302): (RefSeq) calcineurin subunit B type 2 [K06268]
CD3D (129007971): T-cell surface glycoprotein CD3 delta chain [K06450]
CD3E (129007968): T-cell surface glycoprotein CD3 epsilon chain [K06451]
CD3G (129007973): T-cell surface glycoprotein CD3 gamma chain [K06452]
CD247 (129021205): CD3Z antigen, zeta polypeptide [K06453]
CD4 (129010352): T-cell surface glycoprotein CD4 [K06454]
CD28 (129032131): CD28 antigen [K06470]
PDCD1 (129031958): programmed cell death protein 1 [K06744]
CD274 (129043809): programmed cell death 1 ligand 1 [K06745]
MTOR (129008000): (RefSeq) serine/threonine-protein kinase mTOR [K07203; EC 2.7.11.1]
IKBKB (129043119): (RefSeq) inhibitor of nuclear factor kappa-B kinase subunit beta isoform X2 [K07209; EC 2.7.11.10]
IKBKG (129023798): inhibitor of nuclear factor kappa-B kinase subunit gamma [K07210]
PTPN11 (129009931): (RefSeq) tyrosine-protein phosphatase non-receptor type 11 isoform X1 [K07293; EC 3.1.3.48]
129033816: LOW QUALITY PROTEIN: tyrosine-protein phosphatase non-receptor type 11-like [K07293; EC 3.1.3.48]
ZAP70 (129030523): tyrosine-protein kinase ZAP-70 [K07360; EC 2.7.10.2]
LAT (129015816): linker for activation of T cells family member 1 [K07362]
KRAS (129009714): GTPase KRas [K07827]
NRAS (129019833): GTPase NRas [K07828]
HIF1A (129013336): hypoxia-inducible factor 1 alpha [K08268]
BATF2 (129007140): ATF-like basic leucine zipper transcriptional factor [K09034]
BATF (129013009): ATF-like basic leucine zipper transcriptional factor [K09034]
TLR2 (129035412): toll-like receptor 2 [K10159]
TLR4 (129044357): toll-like receptor 4 [K10160]
129034177: toll-like receptor 9 [K10161]
129040062: T-cell receptor beta chain V region [K10785]
129041607: T-cell receptor beta chain V region [K10785]
129041621: T-cell receptor beta chain V region [K10785]
129041626: T-cell receptor beta chain V region [K10785]
JAK1 (129034648): (RefSeq) tyrosine-protein kinase JAK1 isoform X1 [K11217; EC 2.7.10.2]
STAT1 (129031864): signal transducer and activator of transcription 1 [K11220]
NFATC2 (129021828): nuclear factor of activated T-cells, cytoplasmic 2 [K17332]
NFATC3 (129015662): nuclear factor of activated T-cells, cytoplasmic 3 [K17333]
PRKCQ (129045120): (RefSeq) protein kinase C theta type isoform X1 [K18052; EC 2.7.11.13]
